AMP biosynthesis via salvage pathway in Peptacetobacter hominis

Class: Purine metabolism. Proteins placed by automatic annotation (unreviewed entries).

Sub-pathway: AMP from ADP
Step 1 of 1: adenylate kinase (EC 2.7.4.3). Genes: adk (EXD82_07495, A0A544QUH0)
  AMP + ATP = 2 ADP [RHEA:12973]

Sub-pathway: AMP from adenine
Step 1 of 1: adenine phosphoribosyltransferase (EC 2.4.2.7). Genes: apt (EXD82_00210, A0A544QYI7)
  AMP + diphosphate = 5-phospho-alpha-D-ribose 1-diphosphate + adenine [RHEA:16609]
